One carbon pool by folate - Streptomyces rimosus
KEGG pathway srim00670
Organism: Streptomyces rimosus (Prokaryotes > Bacteria > Actinomycetota > Streptomyces)
Projected from a reference pathway through KEGG orthologs, so not all of it need apply to this organism.
Class: Metabolism > Metabolism of cofactors and vitamins

Methionine degradation (module M00035, complete in this genome)
1) L-Methionine => S-Adenosyl-L-methionine. Orthophosphate + Diphosphate + S-Adenosyl-L-methionine <=> ATP + L-Methionine + H2O (R00177, EC 2.5.1.6). Catalysed by S-adenosylmethionine synthetase: CP984_34300.
2) S-Adenosyl-L-methionine => S-Adenosyl-L-homocysteine. S-Adenosyl-L-methionine + DNA cytosine <=> S-Adenosyl-L-homocysteine + 5-Methylcytosine in DNA (R04858, EC 2.1.1.37). Catalysed by DNA (cytosine-5)-methyltransferase 1: CP984_03400.
3) S-Adenosyl-L-homocysteine => L-Homocysteine. S-Adenosyl-L-homocysteine + H2O <=> Adenosine + L-Homocysteine (R00192, EC 3.13.2.1). Catalysed by adenosylhomocysteinase: CP984_25010.
4) L-Serine + L-Homocysteine => L-Cystathionine. L-Serine + L-Homocysteine <=> L-Cystathionine + H2O (R01290, EC 4.2.1.22). Catalysed by cystathionine beta-synthase: CP984_24610.

C1-unit interconversion, prokaryotes (module M00140, partly present)
1) Tetrahydrofolate <=> 5,10-Methylenetetrahydrofolate. 5,10-Methylenetetrahydrofolate + Glycine + H2O <=> Tetrahydrofolate + L-Serine (R00945, EC 2.1.2.1). Catalysed by glycine hydroxymethyltransferase: CP984_11845, CP984_12525, CP984_15095.
2) 5,10-Methylenetetrahydrofolate <=> 5,10-Methenyltetrahydrofolate. 5,10-Methylenetetrahydrofolate + NADP+ <=> 5,10-Methenyltetrahydrofolate + NADPH (R01220, EC 1.5.1.5). Catalysed by methylenetetrahydrofolate dehydrogenase (NADP+) / methenyltetrahydrofolate cyclohydrolase: CP984_15320.
3) 5,10-Methenyltetrahydrofolate <=> 10-Formyltetrahydrofolate. 5,10-Methenyltetrahydrofolate + H2O <=> 10-Formyltetrahydrofolate + H+ (R01655, EC 3.5.4.9). Catalysed by methylenetetrahydrofolate dehydrogenase (NADP+) / methenyltetrahydrofolate cyclohydrolase: CP984_15320.
4) 10-Formyltetrahydrofolate <=> Tetrahydrofolate. Reaction R00943. No gene is listed for this step.

Further reactions
* L-Cystathionine => L-Cysteine. L-Cystathionine + H2O <=> L-Cysteine + Ammonia + 2-Oxobutanoate (R01001, EC 4.4.1.1). Catalysed by cystathionine gamma-lyase: CP984_19365.
* Betaine aldehyde => Betaine. Betaine aldehyde + NAD+ + H2O <=> Betaine + NADH + 2 H+ (R02565, EC 1.2.1.8). Catalysed by betaine-aldehyde dehydrogenase: CP984_06380, CP984_10825, CP984_10865, CP984_15230.
* Betaine aldehyde => Betaine. Betaine aldehyde + NADP+ + H2O <=> Betaine + NADPH + 2 H+ (R02566, EC 1.2.1.8). Catalysed by betaine-aldehyde dehydrogenase: CP984_06380, CP984_10825, CP984_10865, CP984_15230.
* Tetrahydrofolate + N,N-Dimethylglycine => 5,10-Methylenetetrahydrofolate + Sarcosine. N,N-Dimethylglycine + Tetrahydrofolate + Oxygen <=> Sarcosine + 5,10-Methylenetetrahydrofolate + Hydrogen peroxide (R01564, EC 1.5.3.10). Catalysed by dimethylglycine oxidase: CP984_35535.
* 5-Methyltetrahydrofolate <=> Tetrahydrofolate. 5-Methyltetrahydrofolate + L-Homocysteine <=> Tetrahydrofolate + L-Methionine (R00946, EC 2.1.1.13). Catalysed by 5-methyltetrahydrofolate--homocysteine methyltransferase: metH (CP984_33210).
* Tetrahydrofolate <=> 5,10-Methylenetetrahydrofolate. [Protein]-S8-aminomethyldihydrolipoyllysine + Tetrahydrofolate <=> Dihydrolipoylprotein + 5,10-Methylenetetrahydrofolate + Ammonia (R04125, EC 2.1.2.10). Catalysed by glycine cleavage system T protein (aminomethyltransferase): gcvT (CP984_11835).
* 5,10-Methylenetetrahydrofolate <=> Tetrahydrofolate. 5,10-Methylenetetrahydrofolate + dUMP + NADPH + H+ <=> Tetrahydrofolate + dTMP + NADP+ (R06613, EC 2.1.1.148). Catalysed by thymidylate synthase (FAD): CP984_10435.
* 5,10-Methylenetetrahydrofolate => 5-Methyltetrahydrofolate. 5-Methyltetrahydrofolate + NAD+ <=> 5,10-Methylenetetrahydrofolate + NADH + H+ (R07168, EC 1.5.1.54). Catalysed by methylenetetrahydrofolate reductase (NADH): metF (CP984_30370).
* 5,10-Methenyltetrahydrofolate => Folinic acid. Folinic acid <=> 5,10-Methenyltetrahydrofolate + H2O (R02300, EC 2.1.2.10). Catalysed by glycine cleavage system T protein (aminomethyltransferase): gcvT.
* Folinic acid => 5,10-Methenyltetrahydrofolate. ATP + Folinic acid + H+ <=> ADP + Orthophosphate + 5,10-Methenyltetrahydrofolate (R02301, EC 6.3.3.2). Catalysed by 5-formyltetrahydrofolate cyclo-ligase: CP984_23940.
* 5,10-Methenyltetrahydrofolate => Tetrahydrofolate. 5'-Phosphoribosylglycinamide + 5,10-Methenyltetrahydrofolate + H2O <=> 5'-Phosphoribosyl-N-formylglycinamide + Tetrahydrofolate (R04326, EC 2.1.2.2). Catalysed by phosphoribosylglycinamide formyltransferase 1: CP984_15340.
* 10-Formyltetrahydrofolate => Tetrahydrofolate. 10-Formyltetrahydrofolate + H2O <=> Formate + Tetrahydrofolate (R00944, EC 3.5.1.10). Catalysed by formyltetrahydrofolate deformylase: purU (CP984_15665).
* 10-Formyltetrahydrofolate <=> Tetrahydrofolate. 10-Formyltetrahydrofolate + 5'-Phosphoribosylglycinamide <=> Tetrahydrofolate + 5'-Phosphoribosyl-N-formylglycinamide (R04325, EC 2.1.2.2). Catalysed by phosphoribosylglycinamide formyltransferase 1: CP984_15340.
* 10-Formyltetrahydrofolate <=> Tetrahydrofolate. 10-Formyltetrahydrofolate + 1-(5'-Phosphoribosyl)-5-amino-4-imidazolecarboxamide <=> Tetrahydrofolate + 1-(5'-Phosphoribosyl)-5-formamido-4-imidazolecarboxamide (R04560, EC 2.1.2.3). Catalysed by phosphoribosylaminoimidazolecarboxamide formyltransferase / IMP cyclohydrolase: purH (CP984_15335).
* L-Homocysteine => L-Methionine. S-Methyl-L-methionine + L-Homocysteine <=> 2 L-Methionine (R11063, EC 2.1.1.10). Catalysed by homocysteine S-methyltransferase: CP984_04625.

Other genes on the map
* lpdA (CP984_08470): dihydrolipoyl dehydrogenase [K00382; EC 1.8.1.4]
* gcvH (CP984_11840): glycine cleavage system protein GcvH [K02437]
* gcvH (CP984_28725): glycine cleavage system protein GcvH [K02437]
* lpdA (CP984_29955): dihydrolipoyl dehydrogenase [K00382; EC 1.8.1.4]
* gcvP (CP984_35745): glycine dehydrogenase (aminomethyl-transferring) [K00281; EC 1.4.4.2]

Compounds on the reference map, across all species
ATP; S-Adenosyl-L-methionine; S-Adenosyl-L-homocysteine; Glycine; L-Serine; L-Methionine; L-Cysteine; Tetrahydrofolate; Choline; 5,10-Methylenetetrahydrofolate; L-Homocysteine; Adenosine; Sarcosine; 10-Formyltetrahydrofolate; dTMP; dUMP; Dihydrofolate; 5-Methyltetrahydrofolate; 5,10-Methenyltetrahydrofolate; Folate; Betaine aldehyde; 5-Formiminotetrahydrofolate; Betaine; N,N-Dimethylglycine; L-Cystathionine; Folinic acid

Modules complete in this genome
* Methionine degradation (M00035)
* Cysteine biosynthesis, homocysteine + serine => cysteine (M00338)
* Glycine cleavage system (M00621)

Related pathways
* Glycine, serine and threonine metabolism; Cysteine and methionine metabolism; Folate biosynthesis
